A KEGG organism pathway
Organism: Ruania alkalisoli (Prokaryotes > Bacteria > Actinomycetota > Ruania)
Derived from the reference map by orthology, which does not show that the pathway is active here.

## Genes
  rpsA (IM660_08990): 30S ribosomal protein S1 [K02945]
  rpsB (IM660_07510): 30S ribosomal protein S2 [K02967]
  rpsC (IM660_15225): 30S ribosomal protein S3 [K02982]
  rpsD (IM660_09935): 30S ribosomal protein S4 [K02986]
  rpsE (IM660_15170): 30S ribosomal protein S5 [K02988]
  rpsF (IM660_19535): 30S ribosomal protein S6 [K02990]
  rpsG (IM660_15275): 30S ribosomal protein S7 [K02992]
  rpsH (IM660_15185): 30S ribosomal protein S8 [K02994]
  rpsI (IM660_15080): 30S ribosomal protein S9 [K02996]
  rpsJ (IM660_15260): 30S ribosomal protein S10 [K02946]
  rpsK (IM660_15115): 30S ribosomal protein S11 [K02948]
  IM660_15280: 30S ribosomal protein S12 [K02950]
  rpsM (IM660_15120): 30S ribosomal protein S13 [K02952]
  IM660_15190: type Z 30S ribosomal protein S14 [K02954]
  rpsN (IM660_16790): 30S ribosomal protein S14 [K02954]
  rpsO (IM660_07620): 30S ribosomal protein S15 [K02956]
  rpsP (IM660_07445): 30S ribosomal protein S16 [K02959]
  rpsQ (IM660_15210): 30S ribosomal protein S17 [K02961]
  IM660_19525: 30S ribosomal protein S18 [K02963]
  rpsS (IM660_15235): 30S ribosomal protein S19 [K02965]
  rpsT (IM660_11075): 30S ribosomal protein S20 [K02968]
  rplA (IM660_15320): 50S ribosomal protein L1 [K02863]
  rplB (IM660_15240): 50S ribosomal protein L2 [K02886]
  rplC (IM660_15255): 50S ribosomal protein L3 [K02906]
  rplD (IM660_15250): 50S ribosomal protein L4 [K02926]
  rplE (IM660_15195): 50S ribosomal protein L5 [K02931]
  rplF (IM660_15180): 50S ribosomal protein L6 [K02933]
  rplL (IM660_15310): 50S ribosomal protein L7/L12 [K02935]
  rplI (IM660_19520): 50S ribosomal protein L9 [K02939]
  rplJ (IM660_15315): 50S ribosomal protein L10 [K02864]
  rplK (IM660_15325): 50S ribosomal protein L11 [K02867]
  rplM (IM660_15085): 50S ribosomal protein L13 [K02871]
  rplN (IM660_15205): 50S ribosomal protein L14 [K02874]
  rplO (IM660_15160): 50S ribosomal protein L15 [K02876]
  rplP (IM660_15220): 50S ribosomal protein L16 [K02878]
  rplQ (IM660_15105): 50S ribosomal protein L17 [K02879]
  rplR (IM660_15175): 50S ribosomal protein L18 [K02881]
  rplS (IM660_07465): 50S ribosomal protein L19 [K02884]
  rplT (IM660_08055): 50S ribosomal protein L20 [K02887]
  rplU (IM660_12235): 50S ribosomal protein L21 [K02888]
  rplV (IM660_15230): 50S ribosomal protein L22 [K02890]
  rplW (IM660_15245): 50S ribosomal protein L23 [K02892]
  rplX (IM660_15200): 50S ribosomal protein L24 [K02895]
  IM660_05100: 50S ribosomal protein L25/general stress protein Ctc [K02897]
  rpmA (IM660_12230): 50S ribosomal protein L27 [K02899]
  rpmB (IM660_16780): 50S ribosomal protein L28 [K02902]
  IM660_12380: 50S ribosomal protein L28 [K02902]
  IM660_15215: 50S ribosomal protein L29 [K02904]
  rpmD (IM660_15165): 50S ribosomal protein L30 [K02907]
  IM660_07020: type B 50S ribosomal protein L31 [K02909]
  rpmF (IM660_07025): 50S ribosomal protein L32 [K02911]
  rpmG (IM660_15405): 50S ribosomal protein L33 [K02913]
  rpmG (IM660_16785): 50S ribosomal protein L33 [K02913]
  rpmH (IM660_19700): 50S ribosomal protein L34 [K02914]
  rpmI (IM660_08050): 50S ribosomal protein L35 [K02916]
  rpmJ (IM660_15125): 50S ribosomal protein L36 [K02919]
  rpmJ (IM660_16795): 50S ribosomal protein L36 [K02919]
  IM660_15070: 16S ribosomal RNA [K01977]
  IM660_08290: 16S ribosomal RNA [K01977]
  IM660_15065: 23S ribosomal RNA [K01980]
  IM660_08295: 23S ribosomal RNA [K01980]
  rrf (IM660_15060): 5S ribosomal RNA [K01985]
  rrf (IM660_08300): 5S ribosomal RNA [K01985]

This pathway is Ribosome - Ruania alkalisoli.
KEGG pathway halt03010
Class: Genetic Information Processing > Translation
